Pathway: One carbon pool by folate - Gossypium hirsutum (upland cotton)
KEGG pathway ghi00670
Organism: Gossypium hirsutum (upland cotton) (Eukaryotes > Plants > Eudicots > Mallow family)
Genes are placed on KEGG's reference pathway by orthology. The organism may not use every step.
Class: Metabolism > Metabolism of cofactors and vitamins

C1-unit interconversion, prokaryotes (module M00140, complete in this genome):
(1) Tetrahydrofolate <=> 5,10-Methylenetetrahydrofolate. 5,10-Methylenetetrahydrofolate + Glycine + H2O <=> Tetrahydrofolate + L-Serine (R00945, EC 2.1.2.1). Catalysed by glycine hydroxymethyltransferase: 107890500, 107891094, 107891834, 107901493, 107901893, 107905031, 107906992, 107908767, 107910342, 107910588, 107914785, 107924076, 107927934, 107942782, 107943813, 107951434, 107952202, 107962865, 121222201.
(2) 5,10-Methylenetetrahydrofolate <=> 5,10-Methenyltetrahydrofolate. 5,10-Methylenetetrahydrofolate + NADP+ <=> 5,10-Methenyltetrahydrofolate + NADPH (R01220, EC 1.5.1.5). Catalysed by methylenetetrahydrofolate dehydrogenase (NADP+) / methenyltetrahydrofolate cyclohydrolase: 107896280, 107915702, 107929925, 107953178, 121203067, 121224611.
(3) 5,10-Methenyltetrahydrofolate <=> 10-Formyltetrahydrofolate. 5,10-Methenyltetrahydrofolate + H2O <=> 10-Formyltetrahydrofolate + H+ (R01655, EC 3.5.4.9). Catalysed by methylenetetrahydrofolate dehydrogenase (NADP+) / methenyltetrahydrofolate cyclohydrolase: 107896280, 107915702, 107929925, 107953178, 121203067, 121224611.
(4) 10-Formyltetrahydrofolate <=> Tetrahydrofolate. Tetrahydrofolate + Formate + ATP <=> ADP + Orthophosphate + 10-Formyltetrahydrofolate (R00943, EC 6.3.4.3). Catalysed by formate--tetrahydrofolate ligase: 107936203, 107939256.

Betaine biosynthesis, choline => betaine (module M00555, complete in this genome):
(1) Choline => Betaine aldehyde. Choline + Oxygen + 2 Reduced ferredoxin + 2 H+ <=> Betaine aldehyde + 2 H2O + 2 Oxidized ferredoxin (R07409, EC 1.14.15.7). Catalysed by choline monooxygenase: 107892700, 107904302, 107931614.
(2) Betaine aldehyde => Betaine. Betaine aldehyde + NAD+ + H2O <=> Betaine + NADH + 2 H+ (R02565, EC 1.2.1.8). Catalysed by betaine-aldehyde dehydrogenase: 107912041, 107924276, 107926694, 107953542; aldehyde dehydrogenase family 7 member A1: 107900603. Alternatively: Betaine aldehyde + NADP+ + H2O <=> Betaine + NADPH + 2 H+ (R02566, EC 1.2.1.8). Catalysed by betaine-aldehyde dehydrogenase: 107912041, 107924276, 107926694, 107953542; aldehyde dehydrogenase family 7 member A1: 107900603.

Methionine degradation (module M00035, partly present):
(1) L-Methionine => S-Adenosyl-L-methionine. Orthophosphate + Diphosphate + S-Adenosyl-L-methionine <=> ATP + L-Methionine + H2O (R00177, EC 2.5.1.6). Catalysed by S-adenosylmethionine synthetase: 107897154, 107898802, 107899476, 107908751, 107910531, 107910600, 107911137, 107912289, 107922739, 107923999, 107931243, 107951536, 107954389, 121206194, 121209542.
(2) S-Adenosyl-L-methionine => S-Adenosyl-L-homocysteine. S-Adenosyl-L-methionine + DNA cytosine <=> S-Adenosyl-L-homocysteine + 5-Methylcytosine in DNA (R04858, EC 2.1.1.37). Catalysed by DNA (cytosine-5)-methyltransferase 1: 107900654, 107921173, 107929437, 107934345, 107938019, 107953609, 107959775; DNA (cytosine-5)-methyltransferase 3: 107888680, 107904911, 107957505.
(3) S-Adenosyl-L-homocysteine => L-Homocysteine. S-Adenosyl-L-homocysteine + H2O <=> Adenosine + L-Homocysteine (R00192, EC 3.13.2.1). Catalysed by adenosylhomocysteinase: 107886155, 107890502, 107896986, 107914787, 107934440, 107939121, 107949716, 121220998.
(4) L-Serine + L-Homocysteine => L-Cystathionine. Reaction R01290. No gene is listed for this step.

Further reactions:
* Tetrahydrofolate <=> 5,10-Methylenetetrahydrofolate. [Protein]-S8-aminomethyldihydrolipoyllysine + Tetrahydrofolate <=> Dihydrolipoylprotein + 5,10-Methylenetetrahydrofolate + Ammonia (R04125, EC 2.1.2.10). Catalysed by glycine cleavage system T protein (aminomethyltransferase): 107900587, 107905916, 107958283, 107962001.
* 5,10-Methylenetetrahydrofolate <=> Dihydrofolate. dUMP + 5,10-Methylenetetrahydrofolate <=> Dihydrofolate + dTMP (R02101, EC 2.1.1.45). Catalysed by dihydrofolate reductase / thymidylate synthase: 107905452, 107908795, 107927990, 107928896, 107937003, 107960692.
* Dihydrofolate <=> Tetrahydrofolate. Tetrahydrofolate + NAD+ <=> Dihydrofolate + NADH + H+ (R00936, EC 1.5.1.3). Catalysed by dihydrofolate reductase / thymidylate synthase: 107905452, 107908795, 107927990, 107928896, 107937003, 107960692.
* Dihydrofolate <=> Tetrahydrofolate. Tetrahydrofolate + NADP+ <=> Dihydrofolate + NADPH + H+ (R00939, EC 1.5.1.3). Catalysed by dihydrofolate reductase / thymidylate synthase: 107905452, 107908795, 107927990, 107928896, 107937003, 107960692.
* 5,10-Methylenetetrahydrofolate => 5-Methyltetrahydrofolate. 5-Methyltetrahydrofolate + NAD+ <=> 5,10-Methylenetetrahydrofolate + NADH + H+ (R07168, EC 1.5.1.54). Catalysed by methylenetetrahydrofolate reductase (NADH): 107890499, 107914736, 107915116, 107943814.
* 5,10-Methenyltetrahydrofolate => Folinic acid. Folinic acid <=> 5,10-Methenyltetrahydrofolate + H2O (R02300, EC 2.1.2.10). Catalysed by glycine cleavage system T protein (aminomethyltransferase): 107900587, 107905916, 107958283, 107962001.
* Folinic acid => 5,10-Methenyltetrahydrofolate. ATP + Folinic acid + H+ <=> ADP + Orthophosphate + 5,10-Methenyltetrahydrofolate (R02301, EC 6.3.3.2). Catalysed by 5-formyltetrahydrofolate cyclo-ligase: 107895444, 107916295, 107922504, 107927316, 107945260, 121229628.
* 5,10-Methenyltetrahydrofolate => Tetrahydrofolate. 5'-Phosphoribosylglycinamide + 5,10-Methenyltetrahydrofolate + H2O <=> 5'-Phosphoribosyl-N-formylglycinamide + Tetrahydrofolate (R04326, EC 2.1.2.2). Catalysed by phosphoribosylglycinamide formyltransferase: 107910072, 107961941.
* 10-Formyltetrahydrofolate => Tetrahydrofolate. 10-Formyltetrahydrofolate + H2O <=> Formate + Tetrahydrofolate (R00944, EC 3.5.1.10). Catalysed by formyltetrahydrofolate deformylase: 107929393, 107932372, 107934095, 107943417.
* 10-Formyltetrahydrofolate <=> Tetrahydrofolate. 10-Formyltetrahydrofolate + 5'-Phosphoribosylglycinamide <=> Tetrahydrofolate + 5'-Phosphoribosyl-N-formylglycinamide (R04325, EC 2.1.2.2). Catalysed by phosphoribosylglycinamide formyltransferase: 107910072, 107961941.
* 10-Formyltetrahydrofolate <=> Tetrahydrofolate. 10-Formyltetrahydrofolate + 1-(5'-Phosphoribosyl)-5-amino-4-imidazolecarboxamide <=> Tetrahydrofolate + 1-(5'-Phosphoribosyl)-5-formamido-4-imidazolecarboxamide (R04560, EC 2.1.2.3). Catalysed by phosphoribosylaminoimidazolecarboxamide formyltransferase / IMP cyclohydrolase: 107917973, 107922457, 107927686, 107945295.
* L-Homocysteine => L-Methionine. S-Methyl-L-methionine + L-Homocysteine <=> 2 L-Methionine (R11063, EC 2.1.1.10). Catalysed by homocysteine S-methyltransferase: 107887709, 107909578, 107914791, 107927633, 107951360.
* Folate => Tetrahydrofolate. Tetrahydrofolate + 2 NAD+ <=> Folate + 2 NADH + 2 H+ (R00937, EC 1.5.1.3). Catalysed by dihydrofolate reductase / thymidylate synthase: 107905452, 107908795, 107927990, 107928896, 107937003, 107960692.
* Folate => Tetrahydrofolate. Tetrahydrofolate + 2 NADP+ <=> Folate + 2 NADPH + 2 H+ (R00940, EC 1.5.1.3). Catalysed by dihydrofolate reductase / thymidylate synthase: 107905452, 107908795, 107927990, 107928896, 107937003, 107960692.
* Folate <=> Dihydrofolate. Dihydrofolate + NAD+ <=> Folate + NADH + H+ (R02235, EC 1.5.1.3). Catalysed by dihydrofolate reductase / thymidylate synthase: 107905452, 107908795, 107927990, 107928896, 107937003, 107960692.
* Folate <=> Dihydrofolate. Dihydrofolate + NADP+ <=> Folate + NADPH + H+ (R02236, EC 1.5.1.3). Catalysed by dihydrofolate reductase / thymidylate synthase: 107905452, 107908795, 107927990, 107928896, 107937003, 107960692.

Other genes on the map:
* 107907004: glycine dehydrogenase (decarboxylating), mitochondrial [K00281; EC 1.4.4.2]
* 107958881: glycine dehydrogenase (decarboxylating), mitochondrial [K00281; EC 1.4.4.2]
* 107962876: glycine dehydrogenase (decarboxylating), mitochondrial [K00281; EC 1.4.4.2]
* 121218502: glycine dehydrogenase (decarboxylating), mitochondrial [K00281; EC 1.4.4.2]
* 107888950: dihydrolipoyl dehydrogenase 2, chloroplastic isoform X1 [K00382; EC 1.8.1.4]
* 107892112: dihydrolipoyl dehydrogenase 2, chloroplastic isoform X1 [K00382; EC 1.8.1.4]
* 107910553: dihydrolipoyl dehydrogenase 1, mitochondrial [K00382; EC 1.8.1.4]
* 107926533: dihydrolipoyl dehydrogenase 2, chloroplastic [K00382; EC 1.8.1.4]
* 107943359: dihydrolipoyl dehydrogenase 2, chloroplastic [K00382; EC 1.8.1.4]
* 107951589: dihydrolipoyl dehydrogenase 1, mitochondrial [K00382; EC 1.8.1.4]
* 107912193: glycine cleavage system H protein, mitochondrial [K02437]
* 107924637: glycine cleavage system H protein, mitochondrial-like [K02437]
* 107928653: glycine cleavage system H protein 2, mitochondrial [K02437]
* 107933689: glycine cleavage system H protein, mitochondrial [K02437]
* 107945219: glycine cleavage system H protein 2, mitochondrial [K02437]
* 121223358: glycine cleavage system H protein, mitochondrial [K02437]

Modules complete in this genome:
* Tetrahydrofolate biosynthesis, GTP => THF (M00126)
* C1-unit interconversion, prokaryotes (M00140)
* Betaine biosynthesis, choline => betaine (M00555)
* Glycine cleavage system (M00621)
